Protein export - Manduca sexta (tobacco hornworm)
KEGG pathway msex03060
Organism: Manduca sexta (tobacco hornworm) (Eukaryotes > Animals > Insects > Lepidoptera)
Projected from a reference pathway through KEGG orthologs, so not all of it need apply to this organism.
Class: Genetic Information Processing > Folding, sorting and degradation

## Genes
- OXA1L (115446807): mitochondrial inner membrane protein OXA1L [K03217]
- Srp54k (115453656): signal recognition particle 54 kDa protein [K03106; EC 3.6.5.4]
- Sec61alpha (115451273): protein transport protein Sec61 subunit alpha [K10956]
- Sec61beta (115441023): protein transport protein Sec61 subunit beta [K09481]
- 115441993: protein transport protein Sec61 subunit gamma [K07342]
- Trp1 (115456354): translocation protein SEC62 isoform X1 [K12275]
- Sec63 (115444876): translocation protein SEC63 homolog [K09540]
- 119190986: LOW QUALITY PROTEIN: endoplasmic reticulum chaperone BiP-like [K09490; EC 5.6.1.10]
- Hsc70-3 (119188457): endoplasmic reticulum chaperone BiP isoform X1 [K09490; EC 5.6.1.10]
- Srp9 (115454200): signal recognition particle 9 kDa protein [K03109]
- Srp14 (115451120): signal recognition particle 14 kDa protein [K03104]
- 119188574: signal recognition particle 14 kDa protein-like [K03104]
- Srp72 (115450703): signal recognition particle subunit SRP72 [K03108]
- Srp68 (115440712): signal recognition particle subunit SRP68 isoform X1 [K03107]
- Srp19 (115446117): signal recognition particle 19 kDa protein [K03105]
- SrpRalpha (115450799): signal recognition particle receptor subunit alpha homolog [K13431]
- SrpRbeta (115456295): signal recognition particle receptor subunit beta [K12272]
- 115443227: ATPase ASNA1 homolog [K01551; EC 7.3.2.7, 7.3.-.-]
- 115451647: Golgi to ER traffic protein 4 homolog [K23387]
- 115452430: ubiquitin-like protein 4A [K23388]
- 115444937: large proline-rich protein bag6-A isoform X1 [K23390]
- 119193772: small glutamine-rich tetratricopeptide repeat-containing protein alpha-like [K16365]
- 115440928: small glutamine-rich tetratricopeptide repeat-containing protein beta [K16365]
- 115446703: guided entry of tail-anchored proteins factor 1 [K22384]
- 119190847: transmembrane protein 208-like [K27164]
- Spase12 (115440401): signal peptidase complex subunit 1 [K12946; EC 3.4.-.-]
- 119193130: LOW QUALITY PROTEIN: signal peptidase complex subunit 2-like [K12947; EC 3.4.-.-]
- Spase25 (115454013): LOW QUALITY PROTEIN: signal peptidase complex subunit 2 [K12947; EC 3.4.-.-]
- Spase22-23 (115444601): uncharacterized protein LOC115444601 [K12948; EC 3.4.-.-]
- twr (115444054): signal peptidase complex catalytic subunit SEC11A [K13280; EC 3.4.21.89]
- 115446649: mitochondrial inner membrane protease subunit 1 [K09647; EC 3.4.21.-]
- 115441338: mitochondrial inner membrane protease subunit 2 [K09648; EC 3.4.21.-]
